Pathway: Polycomb repressive complex - Nymphalis io (European peacock)
KEGG pathway niq03083
Organism: Nymphalis io (European peacock) (Eukaryotes > Animals > Insects > Lepidoptera)
Genes are placed on KEGG's reference pathway by orthology. The organism may not use every step.
Only part of this genome's gene assignments is listed here.
Class: Genetic Information Processing > Chromosome

[Genes]
SkpA (126781639): S-phase kinase-associated protein 1 [K03094]
CkIIbeta (126777692): casein kinase II subunit beta [K03115]
Max (126776137): Max protein [K04453]
nej (126768115): CREB-binding protein isoform X1 [K04498; EC 2.3.1.48]
Dp (126780885): transcription factor Dp-1 [K04683]
HDAC1 (126774401): histone deacetylase HDAC1 [K06067; EC 3.5.1.98]
eff (126771181): ubiquitin-conjugating enzyme E2-17 kDa [K06689; EC 2.3.2.23]
calypso (126773906): ubiquitin carboxyl-terminal hydrolase calypso isoform X1 [K08588; EC 3.4.19.12]
PHO (126778884): transcription factor YY [K09201]
FoxK (126770942): forkhead box protein K [K09404]
sxc (126772483): UDP-N-acetylglucosamine--peptide N-acetylglucosaminyltransferase 110 kDa subunit isoform X1 [K09667; EC 2.4.1.255]
126780477: UDP-N-acetylglucosamine--peptide N-acetylglucosaminyltransferase 110 kDa subunit-like isoform X1 [K09667; EC 2.4.1.255]
Kdm2 (126775630): jmjC domain-containing histone demethylation protein 1 isoform X1 [K10276; EC 1.14.11.27]
Sce (126770591): E3 ubiquitin-protein ligase RING1 [K10695; EC 2.3.2.27]
Caf1-55 (126771860): histone-binding protein RBBP4 [K10752]
E(z) (126774368): histone-lysine N-methyltransferase E(z) isoform X1 [K11430; EC 2.1.1.356]
Pc (126770062): chromobox protein 7 [K11454]
Scm (126772487): polycomb protein SCMH1 [K11461]
escl (126772836): polycomb protein EED [K11462]
Su(z)12 (126774178): polycomb protein SUZ12 [K11463]
RYBP (126777712): YY1-associated factor 2 [K11468]
Asx (126781353): additional sex combs-like protein [K11471]
aurB (126776258): aurora kinase B [K11479; EC 2.7.11.1]
Pcl (126779076): metal regulatory transcription factor 2 [K11485]
l(3)73Ah (126776553): polycomb group RING finger protein 3 [K11488]
wap (126771474): DDB1- and CUL4-associated factor 7 [K11805]
Usp7 (126770760): ubiquitin carboxyl-terminal hydrolase 7 isoform X1 [K11838; EC 3.4.19.12]
126770782: ubiquitin carboxyl-terminal hydrolase 7-like isoform X1 [K11838; EC 3.4.19.12]
126772332: pre-rRNA-processing protein IPI1 [K14827]
wds (126777882): COMPASS component SWD3 [K14963]
Hcf (126776692): host cell factor 1 [K14966]
Sfmbt (126771076): scm-like with four MBT domains protein [K26269]
